One subsystem of Psychrobacter_glaciei_S31_bc26_testmultiplegenomes (TheMEMOLab/SalmonMicrobialGenomeAtlas_SMGA), a genome-scale metabolic model of Psychrobacter glaciei: 8 reactions and 7 genes.
The model file names no subsystems; reactions are grouped by the subsystem or pathway that their identifiers have in BiGG, VMH, KEGG or MetaCyc, so a group may be only a fragment of its pathway.

reaction | equation | compartment | EC | gene rule | PMID
5 6 7 8 tetrahydrofolate NADP plus oxidoreductase | NADP+ + 5,6,7,8-Tetrahydrofolate <=> H+ + NADPH + 7,8-Dihydrofolate | cytosol | 1.5.1.3 | Psychrobacter_glaciei_S31_bc26__testmultiplegenomes.RAST.CDS.1616 or Psychrobacter_glaciei_S31_bc26__testmultiplegenomes.RAST.CDS.51 | -
dihydrofolate NADP plus oxidoreductase | NADP+ + 7,8-Dihydrofolate <=> H+ + NADPH + Folate | cytosol | 1.5.1.3 | Psychrobacter_glaciei_S31_bc26__testmultiplegenomes.RAST.CDS.1616 or Psychrobacter_glaciei_S31_bc26__testmultiplegenomes.RAST.CDS.51 | -
5 methyltetrahydrofolate NADP plus oxidoreductase | NADP+ + 5-Methyltetrahydrofolate <=> H+ + NADPH + 5,10-Methylenetetrahydrofolate | cytosol | 1.5.1.20 | Psychrobacter_glaciei_S31_bc26__testmultiplegenomes.RAST.CDS.1153 | -
5 10 methylenetetrahydrofolate NADP plus oxidoreductase | NADP+ + 5,10-Methylenetetrahydrofolate <=> NADPH + 5,10-Methenyltetrahydrofolate | cytosol | 1.5.1.5 | Psychrobacter_glaciei_S31_bc26__testmultiplegenomes.RAST.CDS.1908 | -
5 10 Methenyltetrahydrofolate 5 hydrolase decyclizing | H2O + 5,10-Methenyltetrahydrofolate <=> H+ + 10-Formyltetrahydrofolate | cytosol | 3.5.4.9 | Psychrobacter_glaciei_S31_bc26__testmultiplegenomes.RAST.CDS.1908 | -
S Aminomethyldihydrolipoylprotein 6S tetrahydrofolate aminomethyltransferase ammonia forming | H2O + 5,10-Methenyltetrahydrofolate <=> H+ + 5-Formyltetrahydrofolate | cytosol | 2.1.2.10 | Psychrobacter_glaciei_S31_bc26__testmultiplegenomes.RAST.CDS.2325 | -
5 Formyltetrahydrofolate cyclo ligase ADP forming | ATP + 5-Formyltetrahydrofolate => ADP + Phosphate + 5,10-Methenyltetrahydrofolate | cytosol | 6.3.3.2 | Psychrobacter_glaciei_S31_bc26__testmultiplegenomes.RAST.CDS.522 | -
R04326 | 2 H+ + 5,6,7,8-Tetrahydrofolate + N2-Formyl-N1-(5-phospho-D-ribosyl)glycinamide <=> H2O + 5,10-Methenyltetrahydrofolate + N1-(5-Phospho-D-ribosyl)glycinamide | cytosol | 2.1.2.2 | Psychrobacter_glaciei_S31_bc26__testmultiplegenomes.RAST.CDS.561 | -

Subsystem: One carbon pool by folate